A KEGG organism pathway
Organism: Stieleria maiorica (Prokaryotes > Bacteria > Planctomycetota > Stieleria)
The steps and any description are KEGG's general ones. This genome's genes are matched to them by orthology.

Reaction sequence 1:
1. Propanoyl-CoA => (S)-Methylmalonyl-CoA. ATP + Propanoyl-CoA + HCO3- <=> ADP + Orthophosphate + (S)-Methylmalonyl-CoA (R01859, EC 6.4.1.3). Catalysed by propionyl-CoA carboxylase alpha subunit: accA1 (Mal15_48290); propionyl-CoA carboxylase beta subunit: accD5 (Mal15_48300).
2. (S)-Methylmalonyl-CoA <=> (R)-Methylmalonyl-CoA. (R)-Methylmalonyl-CoA <=> (S)-Methylmalonyl-CoA (R02765, EC 5.1.99.1). Catalysed by methylmalonyl-CoA/ethylmalonyl-CoA epimerase: Mal15_36340, Mal15_48420.
3. (R)-Methylmalonyl-CoA <=> Succinyl-CoA (R00833, EC 5.4.99.2). Catalysed by methylmalonyl-CoA mutase: mutA (Mal15_48430), mutB (Mal15_48440); methylmalonyl-CoA mutase, N-terminal domain: scpA_2 (Mal15_56650).

Further reactions:
* L-Leucine <=> 4-Methyl-2-oxopentanoate. L-Leucine + 2-Oxoglutarate <=> 4-Methyl-2-oxopentanoate + L-Glutamate (R01090, EC 2.6.1.42). Catalysed by branched-chain amino acid aminotransferase: ilvE (Mal15_40000), dat (Mal15_40360).
* 4-Methyl-2-oxopentanoate + Thiamin diphosphate => 3-Methyl-1-hydroxybutyl-ThPP. 4-Methyl-2-oxopentanoate + Thiamin diphosphate <=> 3-Methyl-1-hydroxybutyl-ThPP + CO2 (R07601, EC 1.2.4.4). Catalysed by 2-oxoisovalerate dehydrogenase E1 component subunit alpha: bfmBAA (Mal15_56510); 2-oxoisovalerate dehydrogenase E1 component subunit beta: bfmBAB (Mal15_56500).
* 3-Methyl-1-hydroxybutyl-ThPP + Enzyme N6-(lipoyl)lysine <=> [Dihydrolipoyllysine-residue (2-methylpropanoyl)transferase] S-(3-methylbutanoyl)dihydrolipoyllysine + Thiamin diphosphate (R07602, EC 1.2.4.4). Catalysed by 2-oxoisovalerate dehydrogenase E1 component subunit alpha: bfmBAA; 2-oxoisovalerate dehydrogenase E1 component subunit beta: bfmBAB.
* Enzyme N6-(dihydrolipoyl)lysine => Enzyme N6-(lipoyl)lysine. Enzyme N6-(dihydrolipoyl)lysine + NAD+ <=> Enzyme N6-(lipoyl)lysine + NADH + H+ (R07618, EC 1.8.1.4). Catalysed by dihydrolipoyl dehydrogenase: lpd_1 (Mal15_51930), lpdA (Mal15_52160).
* 3-Methylglutaconyl-CoA <=> (S)-3-Hydroxy-3-methylglutaryl-CoA. (S)-3-Hydroxy-3-methylglutaryl-CoA <=> 3-Methylglutaconyl-CoA + H2O (R02085, EC 4.2.1.18). Catalysed by methylglutaconyl-CoA hydratase: echA8_2 (Mal15_56620).
* 3-Methyl-2-oxobutanoic acid + Thiamin diphosphate => 2-Methyl-1-hydroxypropyl-ThPP. 3-Methyl-2-oxobutanoic acid + Thiamin diphosphate <=> 2-Methyl-1-hydroxypropyl-ThPP + CO2 (R07599, EC 1.2.4.4). Catalysed by 2-oxoisovalerate dehydrogenase E1 component subunit alpha: bfmBAA; 2-oxoisovalerate dehydrogenase E1 component subunit beta: bfmBAB.
* 2-Methyl-1-hydroxypropyl-ThPP + Enzyme N6-(lipoyl)lysine <=> [Dihydrolipoyllysine-residue (2-methylpropanoyl)transferase] S-(2-methylpropanoyl)dihydrolipoyllysine + Thiamin diphosphate (R07600, EC 1.2.4.4). Catalysed by 2-oxoisovalerate dehydrogenase E1 component subunit alpha: bfmBAA; 2-oxoisovalerate dehydrogenase E1 component subunit beta: bfmBAB.
* (S)-3-Methyl-2-oxopentanoic acid + Thiamin diphosphate => 2-Methyl-1-hydroxybutyl-ThPP. (S)-3-Methyl-2-oxopentanoic acid + Thiamin diphosphate <=> 2-Methyl-1-hydroxybutyl-ThPP + CO2 (R07603, EC 1.2.4.4). Catalysed by 2-oxoisovalerate dehydrogenase E1 component subunit alpha: bfmBAA; 2-oxoisovalerate dehydrogenase E1 component subunit beta: bfmBAB.
* Enzyme N6-(lipoyl)lysine + 2-Methyl-1-hydroxybutyl-ThPP => [Dihydrolipoyllysine-residue (2-methylpropanoyl)transferase] S-(2-methylbutanoyl)dihydrolipoyllysine + Thiamin diphosphate. 2-Methyl-1-hydroxybutyl-ThPP + Enzyme N6-(lipoyl)lysine <=> [Dihydrolipoyllysine-residue (2-methylpropanoyl)transferase] S-(2-methylbutanoyl)dihydrolipoyllysine + Thiamin diphosphate (R07604, EC 1.2.4.4). Catalysed by 2-oxoisovalerate dehydrogenase E1 component subunit alpha: bfmBAA; 2-oxoisovalerate dehydrogenase E1 component subunit beta: bfmBAB.
* 2-Methylbut-2-enoyl-CoA => (2S,3S)-3-Hydroxy-2-methylbutanoyl-CoA. (2S,3S)-3-Hydroxy-2-methylbutanoyl-CoA <=> 2-Methylbut-2-enoyl-CoA + H2O (R04204, EC 4.2.1.17). Catalysed by 3-hydroxyacyl-CoA dehydrogenase / enoyl-CoA hydratase / 3-hydroxybutyryl-CoA epimerase: fadJ (Mal15_28950).
* (2S,3S)-3-Hydroxy-2-methylbutanoyl-CoA <=> 2-Methylacetoacetyl-CoA. (2S,3S)-3-Hydroxy-2-methylbutanoyl-CoA + NAD+ <=> 2-Methylacetoacetyl-CoA + NADH + H+ (R04203, EC 1.1.1.35). Catalysed by 3-hydroxyacyl-CoA dehydrogenase / enoyl-CoA hydratase / 3-hydroxybutyryl-CoA epimerase: fadJ.
* 2-Methylacetoacetyl-CoA => Propanoyl-CoA + Acetyl-CoA. Propanoyl-CoA + Acetyl-CoA <=> CoA + 2-Methylacetoacetyl-CoA (R00927, EC 2.3.1.16). Catalysed by acetyl-CoA acyltransferase: thlA (Mal15_28960).
* Acetyl-CoA <=> Acetoacetyl-CoA. 2 Acetyl-CoA <=> CoA + Acetoacetyl-CoA (R00238, EC 2.3.1.16, 2.3.1.9). Catalysed by acetyl-CoA C-acetyltransferase: thlA, bktB (Mal15_48370).
* 2-Methylprop-2-enoyl-CoA => (S)-3-Hydroxyisobutyryl-CoA. 2-Methylprop-2-enoyl-CoA + H2O <=> (S)-3-Hydroxyisobutyryl-CoA (R04224, EC 4.2.1.17). Catalysed by 3-hydroxyacyl-CoA dehydrogenase / enoyl-CoA hydratase / 3-hydroxybutyryl-CoA epimerase: fadJ.
* (S)-Methylmalonate semialdehyde => Methylmalonate. (S)-Methylmalonate semialdehyde + NAD+ + H2O <=> Methylmalonate + NADH + H+ (R03869, EC 1.2.1.3). Catalysed by aldehyde dehydrogenase (NAD+): amnC_1 (Mal15_15970), puuC (Mal15_11260).
* 3-Methylcrotonyl-CoA <=> 3-Hydroxyisovaleryl-CoA. 3-Hydroxyisovaleryl-CoA <=> 3-Methylcrotonyl-CoA + H2O (R04137, EC 4.2.1.17). Catalysed by 3-hydroxyacyl-CoA dehydrogenase / enoyl-CoA hydratase / 3-hydroxybutyryl-CoA epimerase: fadJ.
* Acetoacetate => Acetoacetyl-CoA. ATP + Acetoacetate + CoA <=> AMP + Diphosphate + Acetoacetyl-CoA (R01357, EC 6.2.1.16). Catalysed by acetoacetyl-CoA synthetase: acsA_2 (Mal15_56570).
* L-Valine <=> 3-Methyl-2-oxobutanoic acid. L-Valine + 2-Oxoglutarate <=> 3-Methyl-2-oxobutanoic acid + L-Glutamate (R01214, EC 2.6.1.42). Catalysed by branched-chain amino acid aminotransferase: ilvE, dat.
* 2-Methyl-3-oxopropanoate => Propanoyl-CoA. 2-Methyl-3-oxopropanoate + CoA + NAD+ <=> Propanoyl-CoA + CO2 + NADH + H+ (R00922, EC 1.2.1.27). Catalysed by malonate-semialdehyde dehydrogenase (acetylating) / methylmalonate-semialdehyde dehydrogenase: mmsA (Mal15_05090).
* L-Isoleucine <=> (S)-3-Methyl-2-oxopentanoic acid. L-Isoleucine + 2-Oxoglutarate <=> (S)-3-Methyl-2-oxopentanoic acid + L-Glutamate (R02199, EC 2.6.1.42). Catalysed by branched-chain amino acid aminotransferase: ilvE, dat.

Name of this pathway: Valine, leucine and isoleucine degradation - Stieleria maiorica
KEGG pathway smam00280
Class: Metabolism > Amino acid metabolism

Modules complete in this genome:
* Propanoyl-CoA metabolism, propanoyl-CoA => succinyl-CoA (M00741)
